Membrane Lipid Metabolism in Sphingomonas taxi ATCC 55669
Subsystem of EMBL GEMs Sphingomonas taxi ATCC 55669, a genome-scale metabolic model of Sphingomonas taxi ATCC 55669. It holds 53 reactions and 30 genes.
The model file names no subsystems; reactions are grouped by the subsystem or pathway that their identifiers have in BiGG, VMH, KEGG or MetaCyc, so a group may be only a fragment of its pathway.

reaction | equation | compartment | EC | gene rule | PMID
ACOAD1f: Acyl-CoA dehydrogenase (butanoyl-CoA) | Butanoyl-CoA + FAD <=> Crotonoyl-CoA + FADH2 | cytosol | 1.3.99.3 | WP_038659094.1 or WP_038660389.1 or WP_038660392.1 or WP_038667358.1 | -
ECOAH1: 3-hydroxyacyl-CoA dehydratase (3-hydroxybutanoyl-CoA) | (S)-3-Hydroxybutanoyl-CoA <=> Crotonoyl-CoA + H2O | cytosol | 4.2.1.55 | WP_038660386.1 or WP_038662422.1 or WP_038663105.1 or WP_081974544.1 | -
ACOAD2f: Acyl-CoA dehydrogenase (hexanoyl-CoA) | FAD + Hexanoyl-CoA (n-C6:0CoA) <=> FADH2 + Trans-Hex-2-enoyl-CoA | cytosol | 1.3.99.3 | WP_038659094.1 or WP_038660389.1 or WP_038660392.1 or WP_038667358.1 | -
ECOAH2: 3-hydroxyacyl-CoA dehydratase (3-hydroxyhexanoyl-CoA) | (S)-3-Hydroxyhexanoyl-CoA <=> H2O + Trans-Hex-2-enoyl-CoA | cytosol | 4.2.1.74 | WP_038660386.1 or WP_038662422.1 or WP_038663105.1 or WP_081974544.1 | -
ACOAD3f: Acyl-CoA dehydrogenase (octanoyl-CoA) | FAD + Octanoyl-CoA (n-C8:0CoA) <=> FADH2 + Trans-Oct-2-enoyl-CoA | cytosol | 1.3.99.3 | WP_038659094.1 or WP_038660389.1 or WP_038660392.1 or WP_038667358.1 | -
ECOAH3: 3-hydroxyacyl-CoA dehydratase (3-hydroxyoctanoyl-CoA) | (S)-3-Hydroxyoctanoyl-CoA <=> H2O + Trans-Oct-2-enoyl-CoA | cytosol | 4.2.1.74 | WP_038660386.1 or WP_038662422.1 or WP_038663105.1 or WP_081974544.1 | -
ACOAD5f: Acyl-CoA dehydrogenase (dodecanoyl-CoA) | Dodecanoyl-CoA (n-C12:0CoA) + FAD => Trans-Dodec-2-enoyl-CoA + FADH2 | cytosol | 1.3.99.3 | WP_038659094.1 or WP_038660389.1 or WP_038660392.1 or WP_038667358.1 | -
ECOAH5: 3-hydroxyacyl-CoA dehydratase (3-hydroxydodecanoyl-CoA) | (S)-3-Hydroxydodecanoyl-CoA <=> Trans-Dodec-2-enoyl-CoA + H2O | cytosol | 4.2.1.74 | WP_038660386.1 or WP_038662422.1 or WP_038663105.1 or WP_081974544.1 | -
ACOAD6f: Acyl-CoA dehydrogenase (tetradecanoyl-CoA) | FAD + Tetradecanoyl-CoA (n-C14:0CoA) <=> FADH2 + Trans-Tetradec-2-enoyl-CoA | cytosol | 1.3.99.3 | WP_038659094.1 or WP_038660389.1 or WP_038660392.1 or WP_038667358.1 | -
CTECOAI6: 3-cis-2-trans-enoyl-CoA isomerase | Tetradecenoyl-CoA (n-C14:1CoA) <=> Trans-Tetradec-2-enoyl-CoA | cytosol | 5.3.3.8 | WP_038660386.1 or WP_038661685.1 or WP_038663105.1 or WP_081974544.1 | -
ECOAH6: 3-hydroxyacyl-CoA dehydratase (3-hydroxytetradecanoyl-CoA) | (S)-3-Hydroxytetradecanoyl-CoA <=> H2O + Trans-Tetradec-2-enoyl-CoA | cytosol | 4.2.1.74 | WP_038660386.1 or WP_038662422.1 or WP_038663105.1 or WP_081974544.1 | -
ACOAD8f: Acyl-CoA dehydrogenase (octadecanoyl-CoA) | FAD + Stearoyl-CoA (n-C18:0CoA) <=> FADH2 + Trans-Octadec-2-enoyl-CoA | cytosol | - | WP_038659094.1 or WP_038660389.1 or WP_038660392.1 or WP_038667358.1 | -
CTECOAI8: 3-cis-2-trans-enoyl-CoA isomerase | Octadecenoyl-CoA (n-C18:1CoA) <=> Trans-Octadec-2-enoyl-CoA | cytosol | 5.3.3.8 | WP_038660386.1 or WP_038661685.1 or WP_038663105.1 or WP_081974544.1 | -
ECOAH8: 3-hydroxyacyl-CoA dehydratase (3-hydroxyoctadecanoyl-CoA) | (S)-3-Hydroxyoctadecanoyl-CoA <=> H2O + Trans-Octadec-2-enoyl-CoA | cytosol | 4.2.1.134 | WP_038660386.1 or WP_038663105.1 or WP_081974544.1 | -
CTECOAI7: 3-cis-2-trans-enoyl-CoA isomerase | Hexadecenoyl-CoA (n-C16:1CoA) <=> Trans-Hexadec-2-enoyl-CoA | cytosol | 5.3.3.8 | WP_038660386.1 or WP_038661685.1 or WP_038663105.1 or WP_081974544.1 | -
ACOAD7f: Acyl-CoA dehydrogenase (hexadecanoyl-CoA) | FAD + Palmitoyl-CoA (n-C16:0CoA) <=> FADH2 + Trans-Hexadec-2-enoyl-CoA | cytosol | 1.3.99.3 | WP_038659094.1 or WP_038660389.1 or WP_038660392.1 or WP_038667358.1 | -
ECOAH7: 3-hydroxyacyl-CoA dehydratase (3-hydroxyhexadecanoyl-CoA) | (S)-3-Hydroxyhexadecanoyl-CoA <=> H2O + Trans-Hexadec-2-enoyl-CoA | cytosol | 4.2.1.74 | WP_038660386.1 or WP_038662422.1 or WP_038663105.1 or WP_081974544.1 | -
ACACT1r: Acetyl-CoA C-acetyltransferase | 2 Acetyl-CoA <=> Acetoacetyl-CoA + CoA | cytosol | 2.3.1.9 | WP_038658347.1 or WP_038661149.1 or WP_038662678.1 or WP_038665546.1 or WP_038665581.1 | -
HACD1: 3-hydroxyacyl-CoA dehydrogenase (acetoacetyl-CoA) | Acetoacetyl-CoA + H+ + NADH <=> (S)-3-Hydroxybutanoyl-CoA + NAD+ | cytosol | 1.1.1.35 | WP_038660386.1 or WP_038667465.1 or WP_081974544.1 | -
HACD1i: 3-hydroxyacyl-CoA dehydrogenase (acetoacetyl-CoA) | (S)-3-Hydroxybutanoyl-CoA + NAD+ => Acetoacetyl-CoA + H+ + NADH | cytosol | 1.1.1.35 | WP_038660386.1 or WP_038661685.1 or WP_081974544.1 | -
KAT1: 3-ketoacyl-CoA thiolase | Acetoacetyl-CoA + CoA => 2 Acetyl-CoA | cytosol | 2.3.1.9 | WP_038661195.1 | -
ACACT2r: Acetyl-CoA C-acyltransferase (butanoyl-CoA) (r) | Acetyl-CoA + Butanoyl-CoA <=> 3-Oxohexanoyl-CoA + CoA | cytosol | 2.3.1.9 | WP_038658347.1 or WP_038662678.1 | -
HACD2: 3-hydroxyacyl-CoA dehydrogenase (3-oxohexanoyl-CoA) | 3-Oxohexanoyl-CoA + H+ + NADH <=> (S)-3-Hydroxyhexanoyl-CoA + NAD+ | cytosol | 1.1.1.35 | WP_038658344.1 or WP_038660386.1 or WP_038667465.1 or WP_081974544.1 | -
HACD2i: 3-hydroxyacyl-CoA dehydrogenase (3-oxohexanoyl-CoA) | (S)-3-Hydroxyhexanoyl-CoA + NAD+ => 3-Oxohexanoyl-CoA + H+ + NADH | cytosol | 1.1.1.35 | WP_038660386.1 or WP_038661685.1 or WP_081974544.1 | -
ACACT3r: Acetyl-CoA C-acyltransferase (hexanoyl-CoA) (r) | Acetyl-CoA + Hexanoyl-CoA (n-C6:0CoA) <=> 3-Oxooctanoyl-CoA + CoA | cytosol | 2.3.1.9 | WP_038658347.1 | -
HACD3: 3-hydroxyacyl-CoA dehydrogenase (3-oxooctanoyl-CoA) | 3-Oxooctanoyl-CoA + H+ + NADH <=> (S)-3-Hydroxyoctanoyl-CoA + NAD+ | cytosol | 1.1.1.35 | WP_038658344.1 or WP_038660386.1 or WP_038667465.1 or WP_081974544.1 | -
HACD3i: 3-hydroxyacyl-CoA dehydrogenase (3-oxooctanoyl-CoA) | (S)-3-Hydroxyoctanoyl-CoA + NAD+ => 3-Oxooctanoyl-CoA + H+ + NADH | cytosol | 1.1.1.35 | WP_038660386.1 or WP_038661685.1 or WP_081974544.1 | -
ACACT4r: Acetyl-CoA C-acyltransferase (octanoyl-CoA) (r) | Acetyl-CoA + Octanoyl-CoA (n-C8:0CoA) <=> 3-Oxodecanoyl-CoA + CoA | cytosol | 2.3.1.9 | WP_038658347.1 | -
HACD4: 3-hydroxyacyl-CoA dehydrogenase (3-oxodecanoyl-CoA) | 3-Oxodecanoyl-CoA + H+ + NADH <=> (S)-3-Hydroxydecanoyl-CoA + NAD+ | cytosol | 1.1.1.35 | WP_038658344.1 or WP_038660386.1 or WP_038667465.1 or WP_081974544.1 | -
ECOAH4: 3-hydroxyacyl-CoA dehydratase (3-hydroxydecanoyl-CoA) | (S)-3-Hydroxydecanoyl-CoA <=> Trans-Dec-2-enoyl-CoA + H2O | cytosol | 4.2.1.74 | WP_038660386.1 or WP_038662422.1 or WP_038663105.1 or WP_081974544.1 | -
ACOAD4f: Acyl-CoA dehydrogenase (decanoyl-CoA) | Decanoyl-CoA (n-C10:0CoA) + FAD <=> Trans-Dec-2-enoyl-CoA + FADH2 | cytosol | 1.3.99.3 | WP_038659094.1 or WP_038660389.1 or WP_038660392.1 or WP_038667358.1 | -
HACD4i: 3-hydroxyacyl-CoA dehydrogenase (3-oxodecanoyl-CoA) | (S)-3-Hydroxydecanoyl-CoA + NAD+ => 3-Oxodecanoyl-CoA + H+ + NADH | cytosol | 1.1.1.35 | WP_038660386.1 or WP_038661685.1 or WP_081974544.1 | -
ACACT6r: Acetyl-CoA C-acyltransferase (dodecanoyl-CoA) (r) | Acetyl-CoA + Dodecanoyl-CoA (n-C12:0CoA) <=> 3-Oxotetradecanoyl-CoA + CoA | cytosol | 2.3.1.9 | WP_038658347.1 | -
HACD6: 3-hydroxyacyl-CoA dehydrogenase (3-oxotetradecanoyl-CoA) | 3-Oxotetradecanoyl-CoA + H+ + NADH <=> (S)-3-Hydroxytetradecanoyl-CoA + NAD+ | cytosol | 1.1.1.35 | WP_038658344.1 or WP_038660386.1 or WP_038667465.1 or WP_081974544.1 | -
HACD6i: 3-hydroxyacyl-CoA dehydrogenase (3-oxotetradecanoyl-CoA) | (S)-3-Hydroxytetradecanoyl-CoA + NAD+ => 3-Oxotetradecanoyl-CoA + H+ + NADH | cytosol | 1.1.1.35 | WP_038660386.1 or WP_038661685.1 or WP_081974544.1 | -
ACACT7r: Acetyl-CoA C-acyltransferase (tetradecanoyl-CoA) (r) | Acetyl-CoA + Tetradecanoyl-CoA (n-C14:0CoA) <=> 3-Oxohexadecanoyl-CoA + CoA | cytosol | 2.3.1.9 | WP_038658347.1 | -
HACD7: 3-hydroxyacyl-CoA dehydrogenase (3-oxohexadecanoyl-CoA) | 3-Oxohexadecanoyl-CoA + H+ + NADH <=> (S)-3-Hydroxyhexadecanoyl-CoA + NAD+ | cytosol | 1.1.1.35 | WP_038658344.1 or WP_038660386.1 or WP_038667465.1 or WP_081974544.1 | -
HACD7i: 3-hydroxyacyl-CoA dehydrogenase (3-oxohexadecanoyl-CoA) | (S)-3-Hydroxyhexadecanoyl-CoA + NAD+ => 3-Oxohexadecanoyl-CoA + H+ + NADH | cytosol | 1.1.1.35 | WP_038660386.1 or WP_038661685.1 or WP_081974544.1 | -
ACACT8r: Acetyl-CoA acyltransferase (hexadecanoyl-CoA), (r) | 3-Oxooctadecanoyl-CoA + CoA <=> Acetyl-CoA + Palmitoyl-CoA (n-C16:0CoA) | cytosol | - | - | -
ACCOAC: Acetyl-CoA carboxylase | Acetyl-CoA + ATP + Bicarbonate => ADP + H+ + Malonyl-CoA + Phosphate | cytosol | 6.4.1.2 | WP_038658995.1 and WP_038659632.1 and WP_038660644.1 and WP_038660647.1 | -
MCOATA: Malonyl-CoA-ACP transacylase | Acyl carrier protein + Malonyl-CoA <=> CoA + Malonyl-[acyl-carrier protein] | cytosol | 2.3.1.86 | WP_038659994.1 or (WP_019515010.1 and WP_038659994.1) or (WP_019515010.1 and WP_038660113.1) | -
KAS14: Beta-ketoacyl-ACP synthase | Acetyl-ACP + H+ + Malonyl-[acyl-carrier protein] => Acyl carrier protein + Acetoacetyl-ACP + CO2 | cytosol | 2.3.1.86 | WP_038659984.1 or WP_038665976.1 | -
ACOATA: Acetyl-CoA ACP transacylase | Acyl carrier protein + Acetyl-CoA <=> Acetyl-ACP + CoA | cytosol | 2.3.1.86 | WP_038659984.1 or WP_038665976.1 or (WP_019515010.1 and WP_038665976.1) | -
KAS15: Beta-ketoacyl-ACP synthase (2) | Acetyl-CoA + H+ + Malonyl-[acyl-carrier protein] => Acetoacetyl-ACP + CO2 + CoA | cytosol | 2.3.1.180 | WP_038659984.1 or WP_038665976.1 | -
KAS16: 3-hydroxy-myristoyl-ACP synthesis | Dodecanoyl-ACP (n-C12:0ACP) + 2 H+ + Malonyl-[acyl-carrier protein] + NADPH => (R)-3-Hydroxytetradecanoyl-[acyl-carrier protein] + Acyl carrier protein + CO2 + NADP+ | cytosol | - | WP_038659984.1 and WP_038659990.1 | -
MACPD: Malonyl-ACP decarboxylase | H+ + Malonyl-[acyl-carrier protein] => Acetyl-ACP + CO2 | cytosol | 4.1.1.87 | WP_038659984.1 or WP_038665976.1 or (WP_038660101.1 and WP_038660105.1) | -
ACACT5r: Acetyl-CoA C-acyltransferase (decanoyl-CoA) (r) | 3-Oxododecanoyl-CoA + CoA => Acetyl-CoA + Decanoyl-CoA (n-C10:0CoA) | cytosol | 2.3.1.9 | WP_038658347.1 | -
CDAPPA_EC: CDP-Diacylglycerol pyrophostatase (Ecoli) | H2O + 0.02 CDPdiacylglycerol (E coli) => CMP + 2 H+ + 0.02 Phosphatidate (E.coli) | cytosol | - | - | -
DASYN_EC: CDP-Diacylglycerol synthetase (Ecoli) | CTP + H+ + 0.02 Phosphatidate (E.coli) <=> Diphosphate + 0.02 CDPdiacylglycerol (E coli) | cytosol | - | WP_038659884.1 | -
HACD5: 3-hydroxyacyl-CoA dehydrogenase (3-oxododecanoyl-CoA) | 3-Oxododecanoyl-CoA + H+ + NADH <=> (S)-3-Hydroxydodecanoyl-CoA + NAD+ | cytosol | 1.1.1.35 | WP_038658344.1 or WP_038660386.1 or WP_038667465.1 or WP_081974544.1 | -
HACD5i: 3-hydroxyacyl-CoA dehydrogenase (3-oxododecanoyl-CoA) | (S)-3-Hydroxydodecanoyl-CoA + NAD+ => 3-Oxododecanoyl-CoA + H+ + NADH | cytosol | 1.1.1.35 | WP_038660386.1 or WP_038661685.1 or WP_081974544.1 | -
HACD8: 3-hydroxyacyl-CoA dehydrogenase (3-oxooctadecanoyl-CoA), peroxisomal | 3-Oxooctadecanoyl-CoA + H+ + NADH <=> (S)-3-Hydroxyoctadecanoyl-CoA + NAD+ | cytosol | 1.1.1.35 | WP_038660386.1 or WP_038667465.1 or WP_081974544.1 | -
HACD8i: 3-hydroxyacyl-CoA dehydrogenase (3-oxooctadecanoyl-CoA) | (S)-3-Hydroxyoctadecanoyl-CoA + NAD+ => 3-Oxooctadecanoyl-CoA + H+ + NADH | cytosol | 1.1.1.35 | WP_038660386.1 or WP_038661685.1 or WP_081974544.1 | -

Genes: WP_038658347.1, WP_038661149.1, WP_038662678.1, WP_038665546.1, WP_038665581.1, WP_038658995.1, WP_038659632.1, WP_038660644.1, WP_038660647.1, WP_038659094.1, WP_038660389.1, WP_038660392.1, WP_038667358.1, WP_038659984.1, WP_038665976.1, WP_019515010.1, WP_038660386.1, WP_038661685.1, WP_038663105.1, WP_081974544.1, WP_038659884.1, WP_038662422.1, WP_038667465.1, WP_038658344.1, WP_038659990.1, WP_038661195.1, WP_038660101.1, WP_038660105.1, WP_038659994.1, WP_038660113.1